CDP-diacylglycerol biosynthesis in Lupinus angustifolius

Class: Phospholipid metabolism. Proteins placed by automatic annotation (unreviewed entries).

Sub-pathway: CDP-diacylglycerol from sn-glycerol 3-phosphate
Step 1 of 3: glycerol-3-phosphate 1-O-acyltransferase (EC 2.3.1.15). Genes: TanjilG_20638 (A0A4P1QRL1), TanjilG_25497 (A0A4P1QT84)
  sn-glycerol 3-phosphate + an acyl-CoA = a 1-acyl-sn-glycero-3-phosphate + CoA [RHEA:15325]
Step 2 of 3: 1-acylglycerol-3-phosphate O-acyltransferase (EC 2.3.1.51). Genes: TanjilG_14689 (A0A1J7GSE7), TanjilG_10548 (A0A1J7GW23), TanjilG_24471 (A0A394D938), TanjilG_17281 (A0A4P1R120), TanjilG_26812 (A0A4P1RI82), TanjilG_04483 (A0A4P1RPY2)
  a 1-acyl-sn-glycero-3-phosphate + an acyl-CoA = a 1,2-diacyl-sn-glycero-3-phosphate + CoA [RHEA:19709]
Step 3 of 3: phosphatidate cytidylyltransferase (EC 2.7.7.41). Genes: TanjilG_06612 (A0A1J7GPG0), TanjilG_27184 (A0A4P1QW35), TanjilG_29667 (A0A4P1R666), TanjilG_31731 (A0A4P1RMT1)
  a 1,2-diacyl-sn-glycero-3-phosphate + CTP + H(+) = a CDP-1,2-diacyl-sn-glycerol + diphosphate [RHEA:16229]

Not placed at a step:
Other members. Genes: TanjilG_09654 (A0A4P1R429)
